One subsystem of EMBL GEMs Ruegeria meonggei CECT 8411, a genome-scale metabolic model of Ruegeria meonggei CECT 8411: 17 reactions and 12 genes.
The model file names no subsystems; reactions are grouped by the subsystem or pathway that their identifiers have in BiGG, VMH, KEGG or MetaCyc, so a group may be only a fragment of its pathway.

1. Lysine oxygenase, EC 1.13.12.2
   L-Lysine + O2 → CO2 + H+ + H2O + 5-Aminopentanamide  (cytosol)

2. APENTAMAH, EC 3.5.1.30
   H2O + 5-Aminopentanamide → 5-Aminopentanoate + Ammonia  (cytosol)

3. 5-aminopentanoate:2-oxoglutarate aminotransferase, EC 2.6.1.48
   2-Oxoglutarate + 5-Aminopentanoate ⇌ L-Glutamate + 5-Oxopentanoate  (cytosol)
   Genes: WP_085823885.1

4. 2 aminoadipate transaminase, EC 2.6.1.39
   L-Glutamate + 2 Oxoadipate ⇌ 2-Oxoglutarate + L 2 Aminoadipate  (cytosol)

5. D Lysine2 oxoglutarate aminotransferase
   2-Oxoglutarate + D-Lysine ⇌ D-Glutamate + 6-Amino-2-oxohexanoate  (cytosol)
   Genes: WP_085823520.1

6. PPD2CSPp spontaneous cyclization reaction
   6-Amino-2-oxohexanoate ⇌ H2O + Delta1-Piperideine-2-carboxylate  (cytosol)

7. L PipecolateNADP 2 oxidoreductase, EC 1.5.1.21
   H+ + NADPH + Delta1-Piperideine-2-carboxylate → NADP+ + L-Pipecolate  (cytosol)
   Genes: WP_085822283.1

8. L Pipecolateoxygen 1 6 oxidoreductase, EC 1.5.3.7
   O2 + L-Pipecolate → H+ + Hydrogen peroxide + 2,3,4,5-Tetrahydropyridine-2-carboxylate  (cytosol)
   Genes: WP_085823752.1

9. AAPSAS, EC 1.2.1.31, 1.4.1.18
   H+ + H2O + 2,3,4,5-Tetrahydropyridine-2-carboxylate ⇌ L 2 Aminoadipate 6 semialdehyde  (cytosol)

10. L-aminoadipate-semialdehyde dehydrogenase (NADH), EC 1.2.1.31
   H2O + NAD+ + L 2 Aminoadipate 6 semialdehyde → 2 H+ + NADH + L 2 Aminoadipate  (cytosol)
   Genes: WP_085823513.1

11. D Lysinepyruvate aminotransferase
   Pyruvate + D-Lysine ⇌ D-Alanine + 6-Amino-2-oxohexanoate  (cytosol)
   Genes: WP_085823520.1

12. Glutarate-semialdehyde:NAD+ oxidoreductase, EC 1.2.1.20
   H2O + NAD+ + 5-Oxopentanoate → 2 H+ + NADH + Glutarate  (cytosol)
   Genes: WP_058283510.1 or WP_085820980.1 or WP_085823854.1

13. Glutaryl-CoA synthetase, EC 6.2.1.6
   ATP + CoA + Glutarate → ADP + Phosphate + Glutaryl-CoA  (cytosol)
   Genes: WP_085822917.1

14. Glutaryl-CoA dehydrogenase (citosol), EC 1.3.99.7
   FAD + H+ + Glutaryl-CoA → Crotonoyl-CoA + CO2 + FADH2  (cytosol)
   Genes: WP_085824155.1

15. Lysine racemase, EC 5.1.1.9
   L-Lysine ⇌ D-Lysine  (cytosol)

16. 2 Oxoadipatelipoamde 2 oxidoreductase decarboxylating and acceptor succinylating, EC 1.2.4.2
   H+ + 2 Oxoadipate + Lipoamide → CO2 + S-Glutaryldihydrolipoamide  (cytosol)
   Genes: WP_085822919.1

17. Glutaryl CoAdihydrolipoamide S succinyltransferase, EC 2.3.1.61
   CoA + S-Glutaryldihydrolipoamide → Dihydrolipoamide + Glutaryl-CoA  (cytosol)
   Genes: WP_085822918.1

Genes: WP_085822283.1, WP_085823513.1, WP_085823885.1, WP_085823520.1, WP_085822917.1, WP_085822918.1, WP_085824155.1, WP_085823752.1, WP_085822919.1, WP_058283510.1, WP_085820980.1, WP_085823854.1

Subsystem: Lysine metabolism